Pyridoxal 5'-phosphate salvage in Hyunsoonleella jejuensis

Class: Cofactor metabolism. Proteins placed by automatic annotation (unreviewed entries).

Sub-pathway: pyridoxal 5'-phosphate from pyridoxine 5'-phosphate
Step 1 of 1: pyridoxal 5'-phosphate synthase (EC 1.4.3.5). Genes: pdxH (SAMN05421824_2624, A0A1H9K5H9)
  pyridoxine 5'-phosphate + O2 = pyridoxal 5'-phosphate + H2O2 [RHEA:15149]
  pyridoxamine 5'-phosphate + O2 + H2O = pyridoxal 5'-phosphate + H2O2 + NH4(+) [RHEA:15817]
